A KEGG organism pathway
Organism: Pediococcus siamensis (Prokaryotes > Bacteria > Bacilli > Pediococcus)
The steps and any description are KEGG's general ones. This genome's genes are matched to them by orthology.
Only part of this genome's gene assignments is listed here.

Genes:
- mraY (ACLJJ6_03730): phospho-N-acetylmuramoyl-pentapeptide-transferase [K01000; EC 2.7.8.13]
- alr (ACLJJ6_08050): alanine racemase [K01775; EC 5.1.1.1]
- murG (ACLJJ6_03740): UDP-N-acetylglucosamine--N-acetylmuramyl-(pentapeptide) pyrophosphoryl-undecaprenol N-acetylglucosamine transferase [K02563; EC 2.4.1.227]

Name of this pathway: Vancomycin resistance - Pediococcus siamensis
KEGG pathway psis01502
Class: Human Diseases > Drug resistance: antimicrobial
